Glycerophospholipid metabolism - Nothobranchius furzeri (turquoise killifish)
KEGG pathway nfu00564
Organism: Nothobranchius furzeri (turquoise killifish) (Eukaryotes > Animals > Fishes > other Teleostei)
Derived from the reference map by orthology, which does not show that the pathway is active here.
Class: Metabolism > Lipid metabolism

Phosphatidylcholine (PC) biosynthesis, choline => PC (module M00090, complete in this genome):
Step 1: Choline => Choline phosphate. ATP + Choline <=> ADP + Choline phosphate (R01021, EC 2.7.1.32). Catalysed by choline/ethanolamine kinase: chkb (107388900), chka (107389246).
Step 2: Choline phosphate => CDP-choline. CTP + Choline phosphate <=> Diphosphate + CDP-choline (R01890, EC 2.7.7.15). Catalysed by choline-phosphate cytidylyltransferase: pcyt1b (107382960), pcyt1aa (107384106), 107386410.
Step 3: CDP-choline => Phosphatidylcholine. CDP-choline + 1,2-Diacyl-sn-glycerol <=> CMP + Phosphatidylcholine (R01321, EC 2.7.8.2). Catalysed by diacylglycerol cholinephosphotransferase: chpt1 (107386145); choline/ethanolamine phosphotransferase: cept1b (107384952).

Phosphatidylcholine (PC) biosynthesis, PE => PC (module M00091, complete in this genome):
Step 1: Phosphatidylethanolamine => Phosphatidyl-N-methylethanolamine. S-Adenosyl-L-methionine + Phosphatidylethanolamine <=> S-Adenosyl-L-homocysteine + Phosphatidyl-N-methylethanolamine (R02056, EC 2.1.1.17). Catalysed by phosphatidylethanolamine/phosphatidyl-N-methylethanolamine N-methyltransferase: pemt (107388266).
Step 2: Phosphatidyl-N-methylethanolamine => Phosphatidyl-N-dimethylethanolamine. S-Adenosyl-L-methionine + Phosphatidyl-N-methylethanolamine <=> S-Adenosyl-L-homocysteine + Phosphatidyl-N-dimethylethanolamine (R03424, EC 2.1.1.71). Catalysed by phosphatidylethanolamine/phosphatidyl-N-methylethanolamine N-methyltransferase: pemt.
Step 3: Phosphatidyl-N-dimethylethanolamine => Phosphatidylcholine. S-Adenosyl-L-methionine + Phosphatidyl-N-dimethylethanolamine <=> S-Adenosyl-L-homocysteine + Phosphatidylcholine (R01320, EC 2.1.1.71). Catalysed by phosphatidylethanolamine/phosphatidyl-N-methylethanolamine N-methyltransferase: pemt.

Phosphatidylethanolamine (PE) biosynthesis, ethanolamine => PE (module M00092, complete in this genome):
Step 1: Ethanolamine => Ethanolamine phosphate. ATP + Ethanolamine <=> ADP + Ethanolamine phosphate (R01468, EC 2.7.1.82). Catalysed by ethanolamine kinase: etnk1 (107383597), zgc:113516 (107388354), etnk2 (107397109); choline/ethanolamine kinase: chkb, chka.
Step 2: Ethanolamine phosphate => CDP-ethanolamine. CTP + Ethanolamine phosphate <=> Diphosphate + CDP-ethanolamine (R02038, EC 2.7.7.14). Catalysed by ethanolamine-phosphate cytidylyltransferase: pcyt2 (107392225).
Step 3: CDP-ethanolamine => Phosphatidylethanolamine. CDP-ethanolamine + 1,2-Diacyl-sn-glycerol <=> CMP + Phosphatidylethanolamine (R02057, EC 2.7.8.1). Catalysed by ethanolaminephosphotransferase: selenoi (107378145); choline/ethanolamine phosphotransferase: cept1b.

Phosphatidylethanolamine (PE) biosynthesis, PA => PS => PE (module M00093, partly present):
Step 1: Phosphatidate => CDP-diacylglycerol. CTP + Phosphatidate <=> Diphosphate + CDP-diacylglycerol (R01799, EC 2.7.7.41). Catalysed by phosphatidate cytidylyltransferase: cds1 (107386064), cds2 (107393519).
Step 2: CDP-diacylglycerol => Phosphatidylserine. Reaction R01800. No gene is listed for this step.
Step 3: Phosphatidylserine => Phosphatidylethanolamine. Phosphatidylserine <=> Phosphatidylethanolamine + CO2 (R02055, EC 4.1.1.65). Catalysed by phosphatidylserine decarboxylase: pisd (107374968).

Further reactions:
Choline => Acetylcholine. Acetyl-CoA + Choline <=> CoA + Acetylcholine (R01023, EC 2.3.1.6). Catalysed by choline O-acetyltransferase: chata (107375923), 107387807.
Acetylcholine => Choline. Acetylcholine + H2O <=> Choline + Acetate (R01026, EC 3.1.1.7). Catalysed by acetylcholinesterase: ache (107384702), 107395693.
Choline phosphate => Choline. Choline phosphate + H2O <=> Choline + Orthophosphate (R06871, EC 3.1.3.75). Catalysed by phosphoethanolamine/phosphocholine phosphatase: phospho1 (107378570), 107387866.
Phosphatidylcholine => Phosphatidate. Phosphatidylcholine + H2O <=> Phosphatidate + Choline (R01310, EC 3.1.4.4). Catalysed by phospholipase D1/2: pld1b (107383128), pld2 (107386502), pld1a (107392072); phospholipase D3/4: pld7 (107377598), pld3 (107379794), pld4 (107392460).
Phosphatidate => 1,2-Diacyl-sn-glycerol. Phosphatidate + H2O <=> 1,2-Diacyl-sn-glycerol + Orthophosphate (R02239, EC 3.1.3.4). Catalysed by phospholipid phosphatase: 107372722, plpp1a (107374730), ppap2d (107378305), 107390436, plpp2a (107392136), plpp2b (107393195), plpp3 (107393437), 107394137; phosphatidate phosphatase LPIN: 107375213, lpin1b (107378054), 107382518, lpin2 (107383782), zgc:123305 (107385524); diacylglycerol diphosphate phosphatase / phosphatidate phosphatase: plpp4 (107375395), plpp5 (107394242).
1,2-Diacyl-sn-glycerol => Phosphatidate. ATP + 1,2-Diacyl-sn-glycerol <=> ADP + Phosphatidate (R02240, EC 2.7.1.107). Catalysed by diacylglycerol kinase (ATP): si:dkey-172j4.3 (107376992), dgkb (107379192), dgkd (107379929), dgkq (107380880), dgkab (107385616), dgki (107387345), dgkzb (107389118), dgkg (107389555), dgkaa (107390385), dgke (107395723).
Phosphatidylcholine => 1-Acyl-sn-glycero-3-phosphocholine. Phosphatidylcholine + H2O <=> 1-Acyl-sn-glycero-3-phosphocholine + Fatty acid (R01315, EC 3.1.1.4). Catalysed by secretory phospholipase A2: pla2g12b (107375763), pla2g10 (107378410), proca1 (107379992), pla2g12a (107389104), pla2g1b (107393581), 107393706, pla2g3 (107396105), 107396433, 107396450, 107397045; phospholipase B1, membrane-associated: 107377838, plb1 (107392160); cytosolic phospholipase A2: pla2g4c (107391550), pla2g4a (107392886); calcium-independent phospholipase A2: pla2g6 (107375180); HRAS-like suppressor 3: rarres3l (107377419).
1-Acyl-sn-glycero-3-phosphocholine => Phosphatidylcholine. Acyl-CoA + 1-Acyl-sn-glycero-3-phosphocholine <=> CoA + Phosphatidylcholine (R01318, EC 2.3.1.23). Catalysed by lysophosphatidylcholine acyltransferase / lyso-PAF acetyltransferase: lpcat1 (107373645), 107378745, lpcat2 (107381257); lysophospholipid acyltransferase: lpcat4 (107376986); lysophospholipid acyltransferase 5: lpcat3 (107379474).
Phosphatidylcholine => 2-Acyl-sn-glycero-3-phosphocholine. Phosphatidylcholine + H2O <=> 2-Acyl-sn-glycero-3-phosphocholine + Fatty acid (R01316, EC 3.1.1.32). Catalysed by HRAS-like suppressor 3: rarres3l.
Phosphatidylcholine => 1-Acyl-sn-glycero-3-phosphocholine. Phosphatidylcholine + Sterol <=> 1-Acyl-sn-glycero-3-phosphocholine + Steryl ester (R02114, EC 2.3.1.43). Catalysed by lecithin-cholesterol acyltransferase: lcat (107389202).
1-Acyl-sn-glycero-3-phosphocholine => sn-Glycero-3-phosphocholine. 1-Acyl-sn-glycero-3-phosphocholine + H2O <=> sn-Glycero-3-phosphocholine + Fatty acid (R02746, EC 3.1.1.5). Catalysed by lysophospholipase I: lypla1 (107382526); lysophospholipase III: pla2g15 (107389201); phospholipase B1, membrane-associated: 107377838, plb1; lysophospholipid hydrolase: pnpla6 (107390787), pnpla7b (107393468), pnpla7a (107397282).
sn-Glycero-3-phosphocholine => sn-Glycerol 3-phosphate + Choline. sn-Glycero-3-phosphocholine + H2O <=> Choline + sn-Glycerol 3-phosphate (R01030, EC 3.1.4.2). Catalysed by glycerophosphocholine phosphodiesterase GPCPD1: gpcpd1 (107378119); glycerophosphocholine phosphodiesterase: gdpd5b (107380722).
sn-Glycerol 3-phosphate <=> Glycerone phosphate. sn-Glycerol 3-phosphate + NAD+ <=> Glycerone phosphate + NADH + H+ (R00842, EC 1.1.1.8). Catalysed by glycerol-3-phosphate dehydrogenase (NAD+): 107377235, gpd1b (107385394), 107391211.
Glycerone phosphate => Acylglycerone phosphate. Acyl-CoA + Glycerone phosphate <=> CoA + Acylglycerone phosphate (R01013, EC 2.3.1.42). Catalysed by glyceronephosphate O-acyltransferase: gnpat (107377758), gnpat2 (107395976).
1-Acyl-sn-glycerol 3-phosphate => Phosphatidate. Phosphatidate + CoA <=> 1-Acyl-sn-glycerol 3-phosphate + Acyl-CoA (R02241, EC 2.3.1.51). Catalysed by lysophosphatidate acyltransferase: agpat2 (107374952); lysocardiolipin and lysophospholipid acyltransferase: lclat1 (107392161); lysophospholipid acyltransferase 1/2: 107372516, mboat1 (107378733), mboat2a (107392270); lysophosphatidic acid acyltransferase / lysophosphatidylinositol acyltransferase: 107373468, agpat3 (107390227); lysophosphatidiate acyltransferase: agpat5 (107395868).
sn-Glycerol 3-phosphate <=> Glycerone phosphate. sn-Glycerol 3-phosphate + FAD <=> Glycerone phosphate + FADH2 (R00848, EC 1.1.5.3). Catalysed by glycerol-3-phosphate dehydrogenase: gpd2 (107384696).
sn-Glycerol 3-phosphate => 1-Acyl-sn-glycerol 3-phosphate. sn-Glycerol 3-phosphate + Acyl-CoA <=> 1-Acyl-sn-glycerol 3-phosphate + CoA (R00851, EC 2.3.1.15). Catalysed by glycerol-3-phosphate O-acyltransferase 1/2: gpam (107387850), gpat2 (107394178); glycerol-3-phosphate O-acyltransferase 3/4: gpat4 (107373223), gpat4 (107393727), agpat9l (107394281), gpat3 (107395182).
CDP-glycerol => sn-Glycerol 3-phosphate. CDP-glycerol + H2O <=> CMP + sn-Glycerol 3-phosphate (R00855, EC 3.6.1.16). Catalysed by manganese-dependent ADP-ribose/CDP-alcohol diphosphatase: 107373834, adprm (107397354).
Phosphatidylserine => 2-Acyl-sn-glycero-3-phosphoserine. Phosphatidylserine + H2O <=> 2-Acyl-sn-glycero-3-phosphoserine + Fatty acid (R04034, EC 3.1.1.111, 3.1.1.32). Catalysed by phosphatidylserine sn-1 acylhydrolase: pla1a (107389613); HRAS-like suppressor 3: rarres3l.
2-Acyl-sn-glycero-3-phosphocholine => sn-Glycero-3-phosphocholine. 2-Acyl-sn-glycero-3-phosphocholine + H2O <=> sn-Glycero-3-phosphocholine + Fatty acid (R02747, EC 3.1.1.5). Catalysed by lysophospholipase II: lypla2 (107394927); phospholipase B1, membrane-associated: 107377838, plb1; lysophospholipid hydrolase: pnpla6, pnpla7b, pnpla7a.
Phosphatidylethanolamine => Phosphatidate. Phosphatidylethanolamine + H2O <=> Ethanolamine + Phosphatidate (R02051, EC 3.1.4.4). Catalysed by phospholipase D1/2: pld1b, pld2, pld1a; phospholipase D3/4: pld7, pld3, pld4.
Phosphatidylethanolamine => Ethanolamine phosphate + 1,2-Diacyl-sn-glycerol. Phosphatidylethanolamine + H2O <=> 1,2-Diacyl-sn-glycerol + Ethanolamine phosphate (R02052, EC 3.1.4.62). Catalysed by sphingomyelin synthase / ceramide phosphoethanolamine synthase / phosphatidylethanolamine phospholipase C: sgms2a (107375265), sgms1a (107376030), sgms2b (107396478); ceramide phosphoethanolamine synthase / phosphatidylethanolamine phospholipase C: 107375606, samd8a (107387553).
Ethanolamine phosphate => Acetaldehyde. Ethanolamine phosphate + H2O <=> Acetaldehyde + Ammonia + Orthophosphate (R00748, EC 4.2.3.2). Catalysed by ethanolamine-phosphate phospho-lyase: etnppl (107377083).
Ethanolamine phosphate => N-Methylethanolamine phosphate. S-Adenosyl-L-methionine + Ethanolamine phosphate <=> S-Adenosyl-L-homocysteine + N-Methylethanolamine phosphate (R02037, EC 2.1.1.103). Catalysed by phosphoethanolamine N-methyltransferase: pmt (107377225).
N-Methylethanolamine phosphate => Phosphodimethylethanolamine. S-Adenosyl-L-methionine + N-Methylethanolamine phosphate <=> S-Adenosyl-L-homocysteine + Phosphodimethylethanolamine (R06868, EC 2.1.1.103). Catalysed by phosphoethanolamine N-methyltransferase: pmt.
Phosphodimethylethanolamine => Choline phosphate. S-Adenosyl-L-methionine + Phosphodimethylethanolamine <=> S-Adenosyl-L-homocysteine + Choline phosphate (R06869, EC 2.1.1.103). Catalysed by phosphoethanolamine N-methyltransferase: pmt.
Ethanolamine phosphate => Ethanolamine. Ethanolamine phosphate + H2O <=> Ethanolamine + Orthophosphate (R06870, EC 3.1.3.75). Catalysed by phosphoethanolamine/phosphocholine phosphatase: phospho1, 107387866.
Phosphatidylethanolamine => 1-Acyl-sn-glycero-3-phosphoethanolamine. Phosphatidylethanolamine + H2O <=> 1-Acyl-sn-glycero-3-phosphoethanolamine + Fatty acid (R02053, EC 3.1.1.4). Catalysed by secretory phospholipase A2: pla2g12b, pla2g10, proca1, pla2g12a, pla2g1b, 107393706, pla2g3, 107396433, 107396450, 107397045; phospholipase B1, membrane-associated: 107377838, plb1; cytosolic phospholipase A2: pla2g4c, pla2g4a; calcium-independent phospholipase A2: pla2g6; HRAS-like suppressor 3: rarres3l.
1-Acyl-sn-glycero-3-phosphoethanolamine => sn-Glycero-3-phosphoethanolamine. 1-Acyl-sn-glycero-3-phosphoethanolamine + H2O <=> Fatty acid + sn-Glycero-3-phosphoethanolamine (R03416, EC 3.1.1.5). Catalysed by lysophospholipase I: lypla1; phospholipase B1, membrane-associated: 107377838, plb1; lysophospholipid hydrolase: pnpla6, pnpla7b, pnpla7a.
sn-Glycero-3-phosphoethanolamine => Ethanolamine + sn-Glycerol 3-phosphate. sn-Glycero-3-phosphoethanolamine + H2O <=> Ethanolamine + sn-Glycerol 3-phosphate (R01470, EC 3.1.4.2). Catalysed by glycerophosphocholine phosphodiesterase GPCPD1: gpcpd1; glycerophosphocholine phosphodiesterase: gdpd5b.
1-Acyl-sn-glycero-3-phosphoethanolamine => Phosphatidylethanolamine. Phosphatidylethanolamine + CoA <=> 1-Acyl-sn-glycero-3-phosphoethanolamine + Acyl-CoA (R04480, EC 2.3.1.23). Catalysed by lysophospholipid acyltransferase: lpcat4; lysophospholipid acyltransferase 5: lpcat3; lysophospholipid acyltransferase 1/2: 107372516, mboat1, mboat2a.
Phosphatidylethanolamine => 2-Acyl-sn-glycero-3-phosphoethanolamine. Phosphatidylethanolamine + H2O <=> 2-Acyl-sn-glycero-3-phosphoethanolamine + Fatty acid (R02054, EC 3.1.1.32). Catalysed by HRAS-like suppressor 3: rarres3l.
2-Acyl-sn-glycero-3-phosphoethanolamine => sn-Glycero-3-phosphoethanolamine. 2-Acyl-sn-glycero-3-phosphoethanolamine + H2O <=> Fatty acid + sn-Glycero-3-phosphoethanolamine (R03417, EC 3.1.1.5). Catalysed by lysophospholipase II: lypla2; phospholipase B1, membrane-associated: 107377838, plb1; lysophospholipid hydrolase: pnpla6, pnpla7b, pnpla7a.
Phosphatidylethanolamine => Phosphatidylserine. Phosphatidylethanolamine + L-Serine <=> Phosphatidylserine + Ethanolamine (R07376, EC 2.7.8.29). Catalysed by phosphatidylserine synthase 2: ptdss2 (107388401).
CDP-diacylglycerol => Phosphatidylglycerophosphate. CDP-diacylglycerol + sn-Glycerol 3-phosphate <=> CMP + Phosphatidylglycerophosphate (R01801, EC 2.7.8.5). Catalysed by CDP-diacylglycerol---glycerol-3-phosphate 3-phosphatidyltransferase: pgs1 (107387730).
CDP-diacylglycerol + Phosphatidylglycerol => Cardiolipin. Phosphatidylglycerol + CDP-diacylglycerol <=> Cardiolipin + CMP (R02030, EC 2.7.8.41). Catalysed by cardiolipin synthase (CMP-forming): crls1 (107376106).
Monolysocardiolipin => Cardiolipin. Acyl-CoA + Monolysocardiolipin <=> CoA + Cardiolipin (R09037, EC 2.3.1.-). Catalysed by monolysocardiolipin acyltransferase: tafazzin (107390536); lysocardiolipin and lysophospholipid acyltransferase: lclat1.
CDP-diacylglycerol => 1-Phosphatidyl-D-myo-inositol. CDP-diacylglycerol + myo-Inositol <=> CMP + 1-Phosphatidyl-D-myo-inositol (R01802, EC 2.7.8.11). Catalysed by CDP-diacylglycerol--inositol 3-phosphatidyltransferase: cdipt (107394984).
1-Acylglycerophosphoinositol => 1-Phosphatidyl-D-myo-inositol. Acyl-CoA + 1-Acylglycerophosphoinositol <=> CoA + 1-Phosphatidyl-D-myo-inositol (R09034, EC 2.3.1.-). Catalysed by lysocardiolipin and lysophospholipid acyltransferase: lclat1; lysophospholipid acyltransferase 7: mboat7 (107379548); lysophosphatidic acid acyltransferase / lysophosphatidylinositol acyltransferase: 107373468, agpat3.
1-Acyl-sn-glycero-3-phosphoserine => Phosphatidylserine. Acyl-CoA + 1-Acyl-sn-glycero-3-phosphoserine <=> CoA + Phosphatidylserine (R09035, EC 2.3.1.-). Catalysed by lysophospholipid acyltransferase: lpcat4; lysophospholipid acyltransferase 5: lpcat3; lysophospholipid acyltransferase 1/2: 107372516, mboat1, mboat2a.
1-Acyl-sn-glycero-3-phosphoglycerol => Phosphatidylglycerol. Acyl-CoA + 1-Acyl-sn-glycero-3-phosphoglycerol <=> CoA + Phosphatidylglycerol (R09036, EC 2.3.1.-). Catalysed by lysophosphatidylcholine acyltransferase / lyso-PAF acetyltransferase: lpcat1, 107378745, lpcat2; lysophospholipid acyltransferase: lpcat4; lysocardiolipin and lysophospholipid acyltransferase: lclat1; lysophosphatidylglycerol acyltransferase 1: lpgat1 (107377683).

Modules complete in this genome:
Phosphatidylcholine (PC) biosynthesis, choline => PC (M00090)
Phosphatidylcholine (PC) biosynthesis, PE => PC (M00091)
Phosphatidylethanolamine (PE) biosynthesis, ethanolamine => PE (M00092)
